Organism: Monoraphidium neglectum. Proteins placed by automatic annotation (unreviewed entries).

Sub-pathway: adenosylcobalamin from cob(II)yrinate a,c-diamide
Step 7 of 7: adenosylcobinamide-GDP ribazoletransferase (EC 2.7.8.26). Genes: MNEG_2223 (A0A0D2MT49)
  alpha-ribazole 5'-phosphate + adenosylcob(III)inamide-GDP = adenosylcob(III)alamin 5'-phosphate + GMP + H(+) [RHEA:23560]
  alpha-ribazole + adenosylcob(III)inamide-GDP = adenosylcob(III)alamin + GMP + H(+) [RHEA:16049]

Pathway: adenosylcobalamin biosynthesis (cofactor biosynthesis) in Monoraphidium neglectum.
